# Glycolysis / Gluconeogenesis - Bombiscardovia apis
KEGG pathway bapk00010
Organism: Bombiscardovia apis (Prokaryotes > Bacteria > Actinomycetota > Bombiscardovia)
Derived from the reference map by orthology, which does not show that the pathway is active here.
Only part of this genome's gene assignments is listed here.
Class: Metabolism > Carbohydrate metabolism

## Glycolysis, core module involving three-carbon compounds (module M00002, complete in this genome)
1) Glycerone phosphate <=> D-Glyceraldehyde 3-phosphate. D-Glyceraldehyde 3-phosphate <=> Glycerone phosphate (R01015, EC 5.3.1.1). Catalysed by triosephosphate isomerase (TIM): tpiA (KIMH_08170).
2) D-Glyceraldehyde 3-phosphate <=> 3-Phospho-D-glyceroyl phosphate. D-Glyceraldehyde 3-phosphate + Orthophosphate + NAD+ <=> 3-Phospho-D-glyceroyl phosphate + NADH + H+ (R01061, EC 1.2.1.12). Catalysed by glyceraldehyde 3-phosphate dehydrogenase (phosphorylating): gap (KIMH_09530).
3) 3-Phospho-D-glyceroyl phosphate <=> 3-Phospho-D-glycerate. ATP + 3-Phospho-D-glycerate <=> ADP + 3-Phospho-D-glyceroyl phosphate (R01512, EC 2.7.2.3). Catalysed by phosphoglycerate kinase: pgk (KIMH_08180).
4) 3-Phospho-D-glycerate <=> 2-Phospho-D-glycerate. 2-Phospho-D-glycerate <=> 3-Phospho-D-glycerate (R01518, EC 5.4.2.11). Catalysed by 2,3-bisphosphoglycerate-dependent phosphoglycerate mutase: gpmA_1 (KIMH_08280), gpmA_2 (KIMH_11760).
5) 2-Phospho-D-glycerate <=> Phosphoenolpyruvate. 2-Phospho-D-glycerate <=> Phosphoenolpyruvate + H2O (R00658, EC 4.2.1.11). Catalysed by enolase 1/2/3: eno (KIMH_05590).
6) Phosphoenolpyruvate => Pyruvate. ATP + Pyruvate <=> ADP + Phosphoenolpyruvate (R00200, EC 2.7.1.40). Catalysed by pyruvate kinase: pyk (KIMH_05900).

## Glycolysis (Embden-Meyerhof pathway), glucose => pyruvate (module M00001, partly present)
1) alpha-D-Glucose => alpha-D-Glucose 6-phosphate. ATP + alpha-D-Glucose <=> ADP + alpha-D-Glucose 6-phosphate (R01786, EC 2.7.1.2). Catalysed by glucokinase: KIMH_00830. Alternatively: Polyphosphate + alpha-D-Glucose <=> Polyphosphate + alpha-D-Glucose 6-phosphate (R02189, EC 2.7.1.63). Catalysed by polyphosphate glucokinase: ppgK (KIMH_10090).
2) alpha-D-Glucose 6-phosphate <=> D-Fructose 6-phosphate (R13199, EC 5.3.1.9). Catalysed by glucose-6-phosphate isomerase: gpi (KIMH_03360).
3) D-Fructose 6-phosphate => D-Fructose 1,6-bisphosphate. Reaction R00756 or R05805.
4) D-Fructose 1,6-bisphosphate <=> Glycerone phosphate + D-Glyceraldehyde 3-phosphate (R01068, EC 4.1.2.13). Catalysed by fructose-bisphosphate aldolase, class II: fba (KIMH_15050).
5) Glycerone phosphate <=> D-Glyceraldehyde 3-phosphate. Reaction R01015 (tpiA), as in step 1 of module M00002.
6) D-Glyceraldehyde 3-phosphate <=> 3-Phospho-D-glyceroyl phosphate. Reaction R01061 (gap), as in step 2 of module M00002.
7) 3-Phospho-D-glyceroyl phosphate <=> 3-Phospho-D-glycerate. Reaction R01512 (pgk), as in step 3 of module M00002.
8) 3-Phospho-D-glycerate <=> 2-Phospho-D-glycerate. Reaction R01518 (gpmA_1, gpmA_2), as in step 4 of module M00002.
9) 2-Phospho-D-glycerate <=> Phosphoenolpyruvate. Reaction R00658 (eno), as in step 5 of module M00002.
10) Phosphoenolpyruvate => Pyruvate. Reaction R00200 (pyk), as in step 6 of module M00002.

## Further reactions
Enzyme N6-(dihydrolipoyl)lysine <=> Enzyme N6-(lipoyl)lysine. Enzyme N6-(dihydrolipoyl)lysine + NAD+ <=> Enzyme N6-(lipoyl)lysine + NADH + H+ (R07618, EC 1.8.1.4). Catalysed by dihydrolipoyl dehydrogenase: pdhD (KIMH_09970).
alpha-D-Glucose <=> beta-D-Glucose (R01602, EC 5.1.3.3). Catalysed by aldose 1-epimerase: KIMH_09550.
beta-D-Glucose => beta-D-Glucose 6-phosphate. ATP + beta-D-Glucose <=> ADP + beta-D-Glucose 6-phosphate (R01600, EC 2.7.1.2). Catalysed by glucokinase: KIMH_00830.
beta-D-Glucose => beta-D-Glucose 6-phosphate. Polyphosphate + beta-D-Glucose <=> Polyphosphate + beta-D-Glucose 6-phosphate (R02187, EC 2.7.1.63). Catalysed by polyphosphate glucokinase: ppgK.
alpha-D-Glucose 6-phosphate <=> beta-D-Glucose 6-phosphate (R02739, EC 5.3.1.9). Catalysed by glucose-6-phosphate isomerase: gpi.
alpha-D-Glucose 6-phosphate <=> beta-D-Fructose 6-phosphate (R02740, EC 5.3.1.9). Catalysed by glucose-6-phosphate isomerase: gpi.
(S)-Lactate <=> Pyruvate. (S)-Lactate + NAD+ <=> Pyruvate + NADH + H+ (R00703, EC 1.1.1.27). Catalysed by L-lactate dehydrogenase: ldh (KIMH_04920).
Ethanol <=> Acetaldehyde. Ethanol + NAD+ <=> Acetaldehyde + NADH + H+ (R00754, EC 1.1.1.1). Catalysed by acetaldehyde dehydrogenase / alcohol dehydrogenase: adh2_2 (KIMH_12690).
D-Glucose 1-phosphate <=> alpha-D-Glucose 6-phosphate (R00959, EC 5.4.2.2). Catalysed by phosphoglucomutase: pgm (KIMH_12230).

## Modules complete in this genome
Glycolysis, core module involving three-carbon compounds (M00002)
